UDP-N-acetyl-D-glucosamine biosynthesis II

Organism: Brassica oleracea var. oleracea
Source: Boleracea_oleraceaCyc enzyme list, placed on PMN pathways by enzyme name (computationally predicted pathway/genome database)

Reaction steps:
1. D-glucopyranose + ATP => D-glucopyranose 6-phosphate + ADP + H+ (EC 2.7.1.1, 2.7.1.2; GLUCOKIN-RXN)
   enzyme: hexokinase, encoded by Bo6g022240, Bo8g102520, Bo1g051170, Bo9g027950, Bo7g005230, Bo3g179500, Bo5g079920, Bo01362s010, Bo6g010610, Bo7g114530
   enzyme: glucokinase, encoded by Bo3g153160, Bo1g003370
2. α-D-glucose 6-phosphate <=> β-D-fructofuranose 6-phosphate (EC 5.3.1.9; PGLUCISOM-RXN)
   enzyme: glucose-6-phosphate isomerase, encoded by Bo9g058480, Bo1g039180, Bo7g109690
3. L-glutamine + β-D-fructofuranose 6-phosphate <=> L-glutamate + D-glucosamine 6-phosphate (EC 2.6.1.16; L-GLN-FRUCT-6-P-AMINOTRANS-RXN)
   no enzyme is linked to this step in the database
4. D-glucosamine 6-phosphate + acetyl-CoA => N-acetyl-D-glucosamine 6-phosphate + H+ + coenzyme A (EC 2.3.1.4; GLUCOSAMINEPNACETYLTRANS-RXN)
   no enzyme is linked to this step in the database
5. N-acetyl-D-glucosamine 6-phosphate => N-acetyl-α-D-glucosamine 1-phosphate (EC 5.4.2.3; PHOSACETYLGLUCOSAMINEMUT-RXN)
   enzyme: phosphoacetylglucosamine mutase, encoded by Bo9g157530, Bo3g012940
6. UTP + N-acetyl-α-D-glucosamine 1-phosphate + H+ => UDP-N-acetyl-α-D-glucosamine + diphosphate (EC 2.7.7.23; NAG1P-URIDYLTRANS-RXN)
   enzyme: N-acetylglucosamine-1-phosphate uridyltransferase, encoded by Bo4g039080, Bo2g121150, Bo5g065700

Genes (20): Bo6g022240, Bo8g102520, Bo1g051170, Bo9g027950, Bo7g005230, Bo3g153160, Bo3g179500, Bo5g079920, Bo01362s010, Bo6g010610, Bo1g003370, Bo7g114530, Bo9g058480, Bo1g039180, Bo7g109690, Bo9g157530, Bo3g012940, Bo4g039080, Bo2g121150, Bo5g065700

Identifier: UDPNACETYLGALSYN-PWY
Synonyms: UDP-N-acetylgalactosamine biosynthesis; hexosamine biosynthetic pathway
Pathway class: UDP-N-acetyl-D-glucosamine Biosynthesis
Evidence in the reference record: computational

Summary (from the reference record of this pathway):
General Information: UDP-N-acetyl-α-D-glucosamine (UDP-GlcNAc) plays an important role in protein and lipid glycosylation in eukaryotes. The glycans on cell surface glycoproteins are instrumental for cell-cell or cell-matrix interactions, although their exact function is poorly understood [PMID 8278542]. Asn (N)-linked glycans (N-glycans) are components of most membrane-associated and secreted proteins in eukaryotic cells. N-glycans are assembled by the initial step of the transfer of a synthesized dolichol-linked oligosaccharide precursor en bloc to a nascent polypeptide chain in the endoplasmic reticulum (see dolichyl-diphosphooligosaccharide biosynthesis) [PMID 17138701]. UDP-GlcNAc also involves the generation of glycosylphosphatidylinositol linkers for anchoring a variety of cell surface molecules to the plasma membrane. Glycosylphosphatidylinositol assembly initiates with the transfer of GlcNAc from UDP-GlcNAc to an L-1-phosphatidyl-inositol (see reaction an L-1-phosphatidyl-inositol + UDP-N-acetyl-α-D-glucosamine = a 6-(N-acetyl-α-D-glucosaminyl)-1-phosphatidyl-1D-myo-inositol + UDP + H+) [PMID 15772281], which is catalyzed by O-linked N-acetylglucosamine transferases (OGTs). OGT activity is required during gametogenesis and embryogenesis [PMID 12136030]. Generation of UDP-GlcNAc is possible by both de novo synthesis (this pathway) and salvage pathways, and the respective enzymes have been identified. In Arabidopsis, enzymes have been predicted to catalyze all the steps of this pathway, but their catalytic activities remain to be ascertained.
